# Citrate cycle (TCA cycle) - Methylosinus trichosporium
KEGG pathway mtw00020
Organism: Methylosinus trichosporium (Prokaryotes > Bacteria > Alphaproteobacteria > Methylosinus)
The steps and any description are KEGG's general ones. This genome's genes are matched to them by orthology.
Class: Metabolism > Carbohydrate metabolism

The citrate cycle (TCA cycle, Krebs cycle) is an important aerobic pathway for the final steps of the oxidation of carbohydrates and fatty acids. The cycle starts with acetyl-CoA, the activated form of acetate, derived from glycolysis and pyruvate oxidation for carbohydrates and from beta oxidation of fatty acids. The two-carbon acetyl group in acetyl-CoA is transferred to the four-carbon compound of oxaloacetate to form the six-carbon compound of citrate. In a series of reactions two carbons in citrate are oxidized to CO2 and the reaction pathway supplies NADH for use in the oxidative phosphorylation and other metabolic processes. The pathway also supplies important precursor metabolites including 2-oxoglutarate. At the end of the cycle the remaining four-carbon part is transformed back to oxaloacetate. According to the genome sequence data, many organisms seem to lack genes for the full cycle, but contain genes for specific segments.

## Citrate cycle (TCA cycle, Krebs cycle) (module M00009, complete in this genome)
(1) Acetyl-CoA + Oxaloacetate <=> Citrate. Citrate + CoA <=> Acetyl-CoA + H2O + Oxaloacetate (R00351, EC 2.3.3.1). Catalysed by citrate synthase: gltA (CQW49_04750).
(2) Citrate <=> Isocitrate. Citrate <=> cis-Aconitate + H2O (R01325, EC 4.2.1.3). Catalysed by aconitate hydratase: acnA (CQW49_13135). Then: Isocitrate <=> cis-Aconitate + H2O (R01900, EC 4.2.1.3). Catalysed by aconitate hydratase: acnA. Alternatively: Citrate <=> Isocitrate (R01324, EC 4.2.1.3). Catalysed by aconitate hydratase: acnA.
(3) Isocitrate => 2-Oxoglutarate. Isocitrate + NADP+ <=> Oxalosuccinate + NADPH + H+ (R01899, EC 1.1.1.42). Catalysed by isocitrate dehydrogenase: CQW49_01450. Then: Oxalosuccinate <=> 2-Oxoglutarate + CO2 (R00268, EC 1.1.1.42). Catalysed by isocitrate dehydrogenase: CQW49_01450. Alternatively: Isocitrate + NADP+ <=> 2-Oxoglutarate + CO2 + NADPH + H+ (R00267, EC 1.1.1.42). Catalysed by isocitrate dehydrogenase: CQW49_01450.
(4) 2-Oxoglutarate + Enzyme N6-(lipoyl)lysine => [Dihydrolipoyllysine-residue succinyltransferase] S-succinyldihydrolipoyllysine. 2-Oxoglutarate + Thiamin diphosphate <=> 3-Carboxy-1-hydroxypropyl-ThPP + CO2 (R00621, EC 1.2.4.2). Catalysed by 2-oxoglutarate dehydrogenase E1 component: sucA (CQW49_16390). Then: 3-Carboxy-1-hydroxypropyl-ThPP + Enzyme N6-(lipoyl)lysine <=> [Dihydrolipoyllysine-residue succinyltransferase] S-succinyldihydrolipoyllysine + Thiamin diphosphate (R03316, EC 1.2.4.2). Catalysed by 2-oxoglutarate dehydrogenase E1 component: sucA. Alternatively: 2-Oxoglutarate + Enzyme N6-(lipoyl)lysine <=> [Dihydrolipoyllysine-residue succinyltransferase] S-succinyldihydrolipoyllysine + CO2 (R01700, EC 1.2.4.2). Catalysed by 2-oxoglutarate dehydrogenase E1 component: sucA.
(5) [Dihydrolipoyllysine-residue succinyltransferase] S-succinyldihydrolipoyllysine <=> Succinyl-CoA + Enzyme N6-(dihydrolipoyl)lysine. Succinyl-CoA + Enzyme N6-(dihydrolipoyl)lysine <=> CoA + [Dihydrolipoyllysine-residue succinyltransferase] S-succinyldihydrolipoyllysine (R02570, EC 2.3.1.61). Catalysed by 2-oxoglutarate dehydrogenase E2 component (dihydrolipoamide succinyltransferase): CQW49_16395.
(6) Enzyme N6-(dihydrolipoyl)lysine <=> Enzyme N6-(lipoyl)lysine. Enzyme N6-(dihydrolipoyl)lysine + NAD+ <=> Enzyme N6-(lipoyl)lysine + NADH + H+ (R07618, EC 1.8.1.4). Catalysed by dihydrolipoyl dehydrogenase: lpdA (CQW49_06860), CQW49_12115.
(7) Succinyl-CoA <=> Succinate. ATP + Succinate + CoA <=> ADP + Orthophosphate + Succinyl-CoA (R00405, EC 6.2.1.5). Catalysed by succinyl-CoA synthetase alpha subunit: CQW49_16385; succinyl-CoA synthetase beta subunit: CQW49_18950.
(8) Succinate <=> Fumarate. Quinone + Succinate <=> Hydroquinone + Fumarate (R02164, EC 1.3.5.1). Catalysed by succinate dehydrogenase flavoprotein subunit: CQW49_10810; succinate dehydrogenase iron-sulfur subunit: CQW49_10825, CQW49_22875; succinate dehydrogenase cytochrome b subunit: sdhC (CQW49_10800), sdhC (CQW49_22880); succinate dehydrogenase membrane anchor subunit: sdhD (CQW49_10805), sdhD (CQW49_22885).
(9) Fumarate <=> (S)-Malate. (S)-Malate <=> Fumarate + H2O (R01082, EC 4.2.1.2). Catalysed by fumarate hydratase, class II: fumC (CQW49_13245).
(10) (S)-Malate <=> Oxaloacetate. (S)-Malate + NAD+ <=> Oxaloacetate + NADH + H+ (R00342, EC 1.1.1.37). Catalysed by malate dehydrogenase: mdh (CQW49_18955).

## Pyruvate oxidation, pyruvate => acetyl-CoA (module M00307, complete in this genome)
(1) Pyruvate + Thiamin diphosphate => 2-(alpha-Hydroxyethyl)thiamine diphosphate. Pyruvate + Thiamin diphosphate <=> 2-(alpha-Hydroxyethyl)thiamine diphosphate + CO2 (R00014, EC 1.2.4.1). Catalysed by pyruvate dehydrogenase E1 component subunit alpha: pdhA (CQW49_01950); pyruvate dehydrogenase E1 component subunit beta: CQW49_01945.
(2) 2-(alpha-Hydroxyethyl)thiamine diphosphate + Enzyme N6-(lipoyl)lysine <=> [Dihydrolipoyllysine-residue acetyltransferase] S-acetyldihydrolipoyllysine + Thiamin diphosphate (R03270, EC 1.2.4.1). Catalysed by pyruvate dehydrogenase E1 component subunit alpha: pdhA; pyruvate dehydrogenase E1 component subunit beta: CQW49_01945.
(3) [Dihydrolipoyllysine-residue acetyltransferase] S-acetyldihydrolipoyllysine <=> Acetyl-CoA + Enzyme N6-(dihydrolipoyl)lysine. Acetyl-CoA + Enzyme N6-(dihydrolipoyl)lysine <=> CoA + [Dihydrolipoyllysine-residue acetyltransferase] S-acetyldihydrolipoyllysine (R02569, EC 2.3.1.12). Catalysed by pyruvate dehydrogenase E2 component (dihydrolipoyllysine-residue acetyltransferase): CQW49_01940.
- Alternative to steps 1-3: Pyruvate => Acetyl-CoA. Pyruvate + CoA + NAD+ <=> Acetyl-CoA + CO2 + NADH + H+ (R00209, EC 1.2.1.104). Catalysed by pyruvate dehydrogenase E1 component subunit alpha: pdhA; pyruvate dehydrogenase E1 component subunit beta: CQW49_01945; dihydrolipoyl dehydrogenase: lpdA, CQW49_12115; pyruvate dehydrogenase E2 component (dihydrolipoyllysine-residue acetyltransferase): CQW49_01940.
(4) Enzyme N6-(dihydrolipoyl)lysine <=> Enzyme N6-(lipoyl)lysine. Reaction R07618 (lpdA, CQW49_12115), as in step 6 of module M00009.

## Modules complete in this genome
- Citrate cycle, first carbon oxidation, oxaloacetate => 2-oxoglutarate (M00010)
- Citrate cycle, second carbon oxidation, 2-oxoglutarate => oxaloacetate (M00011)
- Citrate cycle (TCA cycle, Krebs cycle) (M00009)
- Pyruvate oxidation, pyruvate => acetyl-CoA (M00307)
